One subsystem of AGORA2 Veillonella sp 3 1 44, a genome-scale metabolic model of Veillonella sp 3 1 44, version 2.01: 4 reactions and 4 genes.

1. Adenine Phosphoribosyltransferase, EC 2.4.2.7, 2.4.2.8
   Adenine + 5-Phospho-alpha-D-ribose 1-diphosphate => AMP + Diphosphate  (cytosol)
   Genes: 457416.3.peg.6

2. Guanine Phosphoribosyltransferase, EC 2.4.2.22, 2.4.2.7, 2.4.2.8
   Guanine + 5-Phospho-alpha-D-ribose 1-diphosphate => GMP + Diphosphate  (cytosol)
   Genes: 457416.3.peg.1837

3. Hypoxanthine Phosphoribosyltransferase (Hypoxanthine), EC 2.4.2.8
   Hypoxanthine + 5-Phospho-alpha-D-ribose 1-diphosphate => IMP + Diphosphate  (cytosol)
   Genes: 457416.3.peg.1837

4. uracil phosphoribosyltransferase, EC 2.4.2.9
   5-Phospho-alpha-D-ribose 1-diphosphate + uracil => Diphosphate + UMP  (cytosol)
   Genes: (457416.3.peg.480 and 457416.3.peg.628) or 457416.3.peg.628

Subsystem: Nucleotide salvage pathway